GMP biosynthesis in Lachancea dasiensis

Class: Purine metabolism. Proteins placed by automatic annotation (unreviewed entries).

Sub-pathway: GMP from XMP (L-Gln route)
Step 1 of 1: GMP synthase (glutamine-hydrolyzing) (EC 6.3.5.2). Genes: LADA_0C05578G (A0A1G4IZ05)
  XMP + L-glutamine + ATP + H2O = GMP + L-glutamate + AMP + diphosphate + 2 H(+) [RHEA:11680]
